Organism: Actinidia chinensis var. chinensis. Proteins placed by automatic annotation (unreviewed entries).

Sub-pathway: L-leucine from 3-methyl-2-oxobutanoate
Step 1 of 4: 2-isopropylmalate synthase (EC 2.3.3.13). Genes: CEY00_Acc08851 (A0A2R6RAD8), CEY00_Acc00209 (A0A2R6S0X8)
  3-methyl-2-oxobutanoate + acetyl-CoA + H2O = (2S)-2-isopropylmalate + CoA + H(+) [RHEA:21524]
Step 3 of 4: 3-isopropylmalate dehydrogenase (EC 1.1.1.85). Genes: CEY00_Acc22191 (A0A2R6PSL8)
  (2R,3S)-3-isopropylmalate + NAD(+) = 4-methyl-2-oxopentanoate + CO2 + NADH [RHEA:32271]

Not placed at a step:
Other members. Genes: CEY00_Acc29181 (A0A2R6PIY2)

Pathway: L-leucine biosynthesis (amino-acid biosynthesis) in Actinidia chinensis var. chinensis.
